MapMan bin: Protein biosynthesis > cytosolic ribosome > small subunit (SSU) > SSU proteome > RPS30 component
Species: Arabidopsis thaliana
Database: MapMan bin assignment (Mercator4 X4, Ensembl Plants 39)
Identifier: 17.1.2.1.32
Parent bin: Protein biosynthesis > cytosolic ribosome > small subunit (SSU) > SSU proteome

Genes assigned to this bin (3):
- AT4G29390 (Ribosomal protein S30 family protein)
- AT2G19750 (Ribosomal protein S30 family protein)
- AT5G56670 (Ribosomal protein S30 family protein)
